One subsystem of EMBL GEMs Haloechinothrix alba DSM 45207, a genome-scale metabolic model of Haloechinothrix alba DSM 45207: 4 reactions and 1 gene.
The model file names no subsystems; reactions are grouped by the subsystem or pathway that their identifiers have in BiGG, VMH, KEGG or MetaCyc, so a group may be only a fragment of its pathway.

1. DCPDPS
   Farnesyl diphosphate + 7 Isopentenyl diphosphate => 7 Diphosphate + (E,E,E,E,E,E,E,Z,Z) Decaprenyl diphosphate  (cytosol)

2. UDPDPS2
   Isopentenyl diphosphate + (E,E,E,E,E,E,E,Z,Z) Decaprenyl diphosphate => Diphosphate + Undecaprenyl diphosphate  (cytosol)
   Genes: WP_089301788.1

3. Decaprenyl synthase, EC 2.5.1.91
   Farnesyl diphosphate + 7 Isopentenyl diphosphate => 7 Diphosphate + All trans Decaprenyl diphosphate  (cytosol)

4. Undecaprenyl-diphosphate synthase
   Isopentenyl diphosphate + All trans Decaprenyl diphosphate => Diphosphate + Undecaprenyl diphosphate  (cytosol)
   Genes: WP_089301788.1

Subsystem: Polyprenyl Metabolism